Prephenate biosynthesis in Brevibacillus antibioticus

Class: Metabolic intermediate biosynthesis. Proteins placed by automatic annotation (unreviewed entries).

Sub-pathway: prephenate from chorismate
Step 1 of 1: chorismate mutase (EC 5.4.99.5). Genes: aroH (E8L90_10365, A0A4U2Y5I2)
  chorismate = prephenate [RHEA:13897]
